Pyridoxal 5'-phosphate biosynthesis in Phytomonospora endophytica

Class: Cofactor biosynthesis. Proteins placed by automatic annotation (unreviewed entries).

Member: pyridoxal 5'-phosphate synthase (glutamine hydrolyzing) (EC 4.3.3.6). Genes: pdxS (HNR73_000549, A0A841FHX4)
  aldehydo-D-ribose 5-phosphate + D-glyceraldehyde 3-phosphate + L-glutamine = pyridoxal 5'-phosphate + L-glutamate + phosphate + 3 H2O + H(+) [RHEA:31507]
Member: pyridoxal 5'-phosphate synthase (glutamine hydrolyzing) (EC 4.3.3.6); glutaminase (EC 3.5.1.2). Genes: pdxT (HNR73_000554, A0A841FGM9)
  aldehydo-D-ribose 5-phosphate + D-glyceraldehyde 3-phosphate + L-glutamine = pyridoxal 5'-phosphate + L-glutamate + phosphate + 3 H2O + H(+) [RHEA:31507]
  L-glutamine + H2O = L-glutamate + NH4(+) [RHEA:15889]
